Organism: Longimycelium tulufanense. Proteins placed by automatic annotation (unreviewed entries).

Sub-pathway: alpha-ribazole from 5,6-dimethylbenzimidazole
Step 1 of 2: nicotinate-nucleotide--dimethylbenzimidazole phosphoribosyltransferase (EC 2.4.2.21). Genes: cobT (GCM10012275_26550, A0A8J3CBC9)
  5,6-dimethylbenzimidazole + nicotinate beta-D-ribonucleotide = alpha-ribazole 5'-phosphate + nicotinate + H(+) [RHEA:11196]

Pathway: alpha-ribazole biosynthesis (nucleoside biosynthesis) in Longimycelium tulufanense.
